Glycerophospholipid metabolism in Lelliottia amnigena (part 1 of 2)
Subsystem of Lelliottia_amnigena_S37_bc37_testmultiplegenomes (TheMEMOLab/SalmonMicrobialGenomeAtlas_SMGA), a genome-scale metabolic model of Lelliottia amnigena. It holds 161 reactions and 34 genes.

- 1,2-Diacyl-sn-glycerol (didodecanoyl, n-C12:0) + ATP => ADP + H+ + 1,2-didodecanoyl-sn-glycerol 3-phosphate in the cytosol. diacylglycerol kinase (n-C12:0), encoded by Lelliottia_amnigena_S37_bc37__testmultiplegenomes.RAST.CDS.1320.
- CTP + H+ + 1,2-didodecanoyl-sn-glycerol 3-phosphate => CDP-1,2-didodecanoylglycerol + Diphosphate in the cytosol. CDP-diacylglycerol synthetase (n-C12:0) (EC 2.7.7.41), encoded by Lelliottia_amnigena_S37_bc37__testmultiplegenomes.RAST.CDS.591.
- CDP-1,2-didodecanoylglycerol + H2O => CMP + 2 H+ + 1,2-didodecanoyl-sn-glycerol 3-phosphate in the cytosol. CDP-Diacylglycerol pyrophostatase (n-C12:0) (EC 3.6.1.26), encoded by Lelliottia_amnigena_S37_bc37__testmultiplegenomes.RAST.CDS.1830.
- CDP-1,2-didodecanoylglycerol + Glycerol 3-phosphate => CMP + H+ + Phosphatidylglycerophosphate (didodecanoyl, n-C12:0) in the cytosol. Phosphatidylglycerol synthase (n-C12:0) (EC 2.7.8.5), encoded by Lelliottia_amnigena_S37_bc37__testmultiplegenomes.RAST.CDS.4495 or Lelliottia_amnigena_S37_bc37__testmultiplegenomes.RAST.CDS.4494.
- H2O + Phosphatidylglycerophosphate (didodecanoyl, n-C12:0) => Phosphatidylglycerol (didodecanoyl, n-C12:0) + phosphate in the cytosol. phosphatidylglycerol phosphate phosphatase (n-C14:0) (EC 3.1.3.27), encoded by Lelliottia_amnigena_S37_bc37__testmultiplegenomes.RAST.CDS.4029.
- CDP-1,2-didodecanoylglycerol + L-serine => CMP + H+ + phosphatidylserine (didodecanoyl, n-C12:0) in the cytosol. Phosphatidylserine syntase (n-C12:0) (EC 2.7.8.8), encoded by Lelliottia_amnigena_S37_bc37__testmultiplegenomes.RAST.CDS.5394.
- H+ + phosphatidylserine (didodecanoyl, n-C12:0) => CO2 + phosphatidylethanolamine (didodecanoyl, n-C12:0) in the cytosol. Phosphatidylserine decarboxylase (n-C12:0) (EC 4.1.1.65), encoded by Lelliottia_amnigena_S37_bc37__testmultiplegenomes.RAST.CDS.1160.
- 1,2-Diacyl-sn-glycerol (ditetradecanoyl, n-C14:0) + ATP => ADP + H+ + 1,2-ditetradecanoyl-sn-glycerol 3-phosphate in the cytosol. diacylglycerol kinase (n-C14:0), encoded by Lelliottia_amnigena_S37_bc37__testmultiplegenomes.RAST.CDS.1320.
- CTP + H+ + 1,2-ditetradecanoyl-sn-glycerol 3-phosphate => CDP-1,2-ditetradecanoylglycerol + Diphosphate in the cytosol. CDP-diacylglycerol synthetase (n-C14:0) (EC 2.7.7.41), encoded by Lelliottia_amnigena_S37_bc37__testmultiplegenomes.RAST.CDS.591.
- CDP-1,2-ditetradecanoylglycerol + H2O => CMP + 2 H+ + 1,2-ditetradecanoyl-sn-glycerol 3-phosphate in the cytosol. CDP-Diacylglycerol pyrophostatase (n-C14:0) (EC 3.6.1.26), encoded by Lelliottia_amnigena_S37_bc37__testmultiplegenomes.RAST.CDS.1830.
- CDP-1,2-ditetradecanoylglycerol + Glycerol 3-phosphate => CMP + H+ + Phosphatidylglycerophosphate (ditetradecanoyl, n-C14:0) in the cytosol. Phosphatidylglycerol synthase (n-C14:0), encoded by Lelliottia_amnigena_S37_bc37__testmultiplegenomes.RAST.CDS.4494 or Lelliottia_amnigena_S37_bc37__testmultiplegenomes.RAST.CDS.4495.
- H2O + Phosphatidylglycerophosphate (ditetradecanoyl, n-C14:0) => Phosphatidylglycerol (ditetradecanoyl, n-C14:0) + phosphate in the cytosol. phosphatidylglycerol phosphate phosphatase (n-C14:0), encoded by Lelliottia_amnigena_S37_bc37__testmultiplegenomes.RAST.CDS.4029.
- CDP-1,2-ditetradecanoylglycerol + L-serine => CMP + H+ + phosphatidylserine (ditetradecanoyl, n-C14:0) in the cytosol. Phosphatidylserine syntase (n-C14:0), encoded by Lelliottia_amnigena_S37_bc37__testmultiplegenomes.RAST.CDS.5394.
- H+ + phosphatidylserine (ditetradecanoyl, n-C14:0) => CO2 + phosphatidylethanolamine (ditetradecanoyl, n-C14:0) in the cytosol. Phosphatidylserine decarboxylase (n-C14:0), encoded by Lelliottia_amnigena_S37_bc37__testmultiplegenomes.RAST.CDS.1160.
- 1,2-Diacyl-sn-glycerol (ditetradec-7-enoyl, n-C14:1) + ATP => ADP + H+ + 1,2-ditetradec-7-enoyl-sn-glycerol 3-phosphate in the cytosol. diacylglycerol kinase (n-C14:1), encoded by Lelliottia_amnigena_S37_bc37__testmultiplegenomes.RAST.CDS.1320.
- CTP + H+ + 1,2-ditetradec-7-enoyl-sn-glycerol 3-phosphate => CDP-1,2-ditetradec-7-enoylglycerol + Diphosphate in the cytosol. CDP-diacylglycerol synthetase (n-C14:1) (EC 2.7.7.41), encoded by Lelliottia_amnigena_S37_bc37__testmultiplegenomes.RAST.CDS.591.
- CDP-1,2-ditetradec-7-enoylglycerol + H2O => CMP + 2 H+ + 1,2-ditetradec-7-enoyl-sn-glycerol 3-phosphate in the cytosol. CDP-Diacylglycerol pyrophostatase (n-C14:1) (EC 3.6.1.26), encoded by Lelliottia_amnigena_S37_bc37__testmultiplegenomes.RAST.CDS.1830.
- CDP-1,2-ditetradec-7-enoylglycerol + Glycerol 3-phosphate => CMP + H+ + Phosphatidylglycerophosphate (ditetradec-7-enoyl, n-C14:1) in the cytosol. Phosphatidylglycerol synthase (n-C14:1), encoded by Lelliottia_amnigena_S37_bc37__testmultiplegenomes.RAST.CDS.4494 or Lelliottia_amnigena_S37_bc37__testmultiplegenomes.RAST.CDS.4495.
- H2O + Phosphatidylglycerophosphate (ditetradec-7-enoyl, n-C14:1) => Phosphatidylglycerol (ditetradec-7-enoyl, n-C14:1) + phosphate in the cytosol. phosphatidylglycerol phosphate phosphatase (n-C14:1), encoded by Lelliottia_amnigena_S37_bc37__testmultiplegenomes.RAST.CDS.4029.
- CDP-1,2-ditetradec-7-enoylglycerol + L-serine => CMP + H+ + phosphatidylserine (ditetradec-7-enoyl, n-C14:1) in the cytosol. Phosphatidylserine syntase (n-C14:1), encoded by Lelliottia_amnigena_S37_bc37__testmultiplegenomes.RAST.CDS.5394.
- H+ + phosphatidylserine (ditetradec-7-enoyl, n-C14:1) => CO2 + phosphatidylethanolamine (ditetradec-7-enoyl, n-C14:1) in the cytosol. Phosphatidylserine decarboxylase (n-C14:1), encoded by Lelliottia_amnigena_S37_bc37__testmultiplegenomes.RAST.CDS.1160.
- 1,2-Diacyl-sn-glycerol (dihexadecanoyl, n-C16:0) + ATP => ADP + H+ + 1,2-dihexadecanoyl-sn-glycerol 3-phosphate in the cytosol. diacylglycerol kinase (n-C16:0) (EC 2.7.1.107), encoded by Lelliottia_amnigena_S37_bc37__testmultiplegenomes.RAST.CDS.1320.
- CTP + H+ + 1,2-dihexadecanoyl-sn-glycerol 3-phosphate => CDP-1,2-dihexadecanoylglycerol + Diphosphate in the cytosol. CDP-diacylglycerol synthetase (n-C16:0) (EC 2.7.7.41), encoded by Lelliottia_amnigena_S37_bc37__testmultiplegenomes.RAST.CDS.591.
- CDP-1,2-dihexadecanoylglycerol + H2O => CMP + 2 H+ + 1,2-dihexadecanoyl-sn-glycerol 3-phosphate in the cytosol. CDP-Diacylglycerol pyrophostatase (n-C16:0) (EC 3.6.1.26), encoded by Lelliottia_amnigena_S37_bc37__testmultiplegenomes.RAST.CDS.1830.
- CDP-1,2-dihexadecanoylglycerol + Glycerol 3-phosphate => CMP + H+ + Phosphatidylglycerophosphate (dihexadecanoyl, n-C16:0) in the cytosol. Phosphatidylglycerol synthase (n-C16:0) (EC 2.7.8.5), encoded by Lelliottia_amnigena_S37_bc37__testmultiplegenomes.RAST.CDS.4494 or Lelliottia_amnigena_S37_bc37__testmultiplegenomes.RAST.CDS.4495.
- H2O + Phosphatidylglycerophosphate (dihexadecanoyl, n-C16:0) => Phosphatidylglycerol (dihexadecanoyl, n-C16:0) + phosphate in the cytosol. phosphatidylglycerol phosphate phosphatase (n-C16:0) (EC 3.1.3.27), encoded by Lelliottia_amnigena_S37_bc37__testmultiplegenomes.RAST.CDS.4029.
- CDP-1,2-dihexadecanoylglycerol + L-serine => CMP + H+ + phosphatidylserine (dihexadecanoyl, n-C16:0) in the cytosol. Phosphatidylserine syntase (n-C16:0) (EC 2.7.8.8), encoded by Lelliottia_amnigena_S37_bc37__testmultiplegenomes.RAST.CDS.5394.
- H+ + phosphatidylserine (dihexadecanoyl, n-C16:0) => CO2 + phosphatidylethanolamine (dihexadecanoyl, n-C16:0) in the cytosol. Phosphatidylserine decarboxylase (n-C16:0) (EC 4.1.1.65), encoded by Lelliottia_amnigena_S37_bc37__testmultiplegenomes.RAST.CDS.1160.
- 1,2-Diacyl-sn-glycerol (dihexadec-9-enoyl, n-C16:1) + ATP => ADP + H+ + 1,2-dihexadec-9-enoyl-sn-glycerol 3-phosphate in the cytosol. diacylglycerol kinase (n-C16:1), encoded by Lelliottia_amnigena_S37_bc37__testmultiplegenomes.RAST.CDS.1320.
- CTP + H+ + 1,2-dihexadec-9-enoyl-sn-glycerol 3-phosphate => CDP-1,2-dihexadec-9-enoylglycerol + Diphosphate in the cytosol. CDP-diacylglycerol synthetase (n-C16:1) (EC 2.7.7.41), encoded by Lelliottia_amnigena_S37_bc37__testmultiplegenomes.RAST.CDS.591.
- CDP-1,2-dihexadec-9-enoylglycerol + H2O => CMP + 2 H+ + 1,2-dihexadec-9-enoyl-sn-glycerol 3-phosphate in the cytosol. CDP-Diacylglycerol pyrophostatase (n-C16:1) (EC 3.6.1.26), encoded by Lelliottia_amnigena_S37_bc37__testmultiplegenomes.RAST.CDS.1830.
- CDP-1,2-dihexadec-9-enoylglycerol + Glycerol 3-phosphate => CMP + H+ + Phosphatidylglycerophosphate (dihexadec-9-enoyl, n-C16:1) in the cytosol. Phosphatidylglycerol synthase (n-C16:1) (EC 2.7.8.5), encoded by Lelliottia_amnigena_S37_bc37__testmultiplegenomes.RAST.CDS.4494 or Lelliottia_amnigena_S37_bc37__testmultiplegenomes.RAST.CDS.4495.
- H2O + Phosphatidylglycerophosphate (dihexadec-9-enoyl, n-C16:1) => Phosphatidylglycerol (dihexadec-9-enoyl, n-C16:1) + phosphate in the cytosol. phosphatidylglycerol phosphate phosphatase (n-C16:1) (EC 3.1.3.27), encoded by Lelliottia_amnigena_S37_bc37__testmultiplegenomes.RAST.CDS.4029.
- CDP-1,2-dihexadec-9-enoylglycerol + L-serine => CMP + H+ + phosphatidylserine (dihexadec-9-enoyl, n-C16:1) in the cytosol. Phosphatidylserine syntase (n-C16:1) (EC 2.7.8.8), encoded by Lelliottia_amnigena_S37_bc37__testmultiplegenomes.RAST.CDS.5394.
- H+ + phosphatidylserine (dihexadec-9-enoyl, n-C16:1) => CO2 + phosphatidylethanolamine (dihexadec-9enoyl, n-C16:1) in the cytosol. Phosphatidylserine decarboxylase (n-C16:1) (EC 4.1.1.65), encoded by Lelliottia_amnigena_S37_bc37__testmultiplegenomes.RAST.CDS.1160.
- 1,2-Diacyl-sn-glycerol (dioctadecanoyl, n-C18:0) + ATP => ADP + H+ + 1,2-dioctadecanoyl-sn-glycerol 3-phosphate in the cytosol. diacylglycerol kinase (n-C18:0), encoded by Lelliottia_amnigena_S37_bc37__testmultiplegenomes.RAST.CDS.1320.
- CTP + H+ + 1,2-dioctadecanoyl-sn-glycerol 3-phosphate => CDP-1,2-dioctadecanoylglycerol + Diphosphate in the cytosol. CDP-diacylglycerol synthetase (n-C18:0) (EC 2.7.7.41), encoded by Lelliottia_amnigena_S37_bc37__testmultiplegenomes.RAST.CDS.591.
- CDP-1,2-dioctadecanoylglycerol + H2O => CMP + 2 H+ + 1,2-dioctadecanoyl-sn-glycerol 3-phosphate in the cytosol. CDP-Diacylglycerol pyrophostatase (n-C18:0) (EC 3.6.1.26), encoded by Lelliottia_amnigena_S37_bc37__testmultiplegenomes.RAST.CDS.1830.
- H2O + 1,2-dioctadecanoyl-sn-glycerol 3-phosphate => 2-octadecanoyl-sn-glycerol 3-phosphate + octadecanoate (n-C18:0) in the cytosol. Phospholipase A1 (phosphatidate, n-C18:0), encoded by Lelliottia_amnigena_S37_bc37__testmultiplegenomes.RAST.CDS.1963.
- 2-octadecanoyl-sn-glycerol 3-phosphate + H2O => Glycerol 3-phosphate + 2 H+ + octadecanoate (n-C18:0) in the cytosol. Lysophospholipase L2 (2-acylglycerophosphotidate, n-C18:0) (EC 3.1.1.5), encoded by Lelliottia_amnigena_S37_bc37__testmultiplegenomes.RAST.CDS.1969 or Lelliottia_amnigena_S37_bc37__testmultiplegenomes.RAST.CDS.1970 or Lelliottia_amnigena_S37_bc37__testmultiplegenomes.RAST.CDS.1968.
- Dodecanoyl-ACP (n-C12:0ACP) + Glycerol 3-phosphate => 1-acyl-sn-glycerol 3-phosphate(2-) + acyl carrier protein in the cytosol. glycerol-3-phosphate acyltransferase (C12:0) (EC 2.3.1.15), encoded by Lelliottia_amnigena_S37_bc37__testmultiplegenomes.RAST.CDS.1321 or Lelliottia_amnigena_S37_bc37__testmultiplegenomes.RAST.CDS.6808.
- 1-acyl-sn-glycerol 3-phosphate(2-) + H2O => laurate + Glycerol 3-phosphate + H+ in the cytosol. Lysophospholipase L1 (2-acylglycerophosphotidate, n-C12:0), encoded by Lelliottia_amnigena_S37_bc37__testmultiplegenomes.RAST.CDS.1970 or Lelliottia_amnigena_S37_bc37__testmultiplegenomes.RAST.CDS.1969 or Lelliottia_amnigena_S37_bc37__testmultiplegenomes.RAST.CDS.1968.
- Glycerol 3-phosphate + Myristoyl-ACP (n-C14:0ACP) => 1-tetradecanoyl-sn-glycerol 3-phosphate + acyl carrier protein in the cytosol. glycerol-3-phosphate acyltransferase (C14:0) (EC 2.3.1.15), encoded by Lelliottia_amnigena_S37_bc37__testmultiplegenomes.RAST.CDS.1321.
- 1-tetradecanoyl-sn-glycerol 3-phosphate + Myristoyl-ACP (n-C14:0ACP) => acyl carrier protein + 1,2-ditetradecanoyl-sn-glycerol 3-phosphate in the cytosol. 1-tetradecanoyl-sn-glycerol 3-phosphate O-acyltransferase (n-C14:0) (EC 2.3.1.51), encoded by Lelliottia_amnigena_S37_bc37__testmultiplegenomes.RAST.CDS.6029 or Lelliottia_amnigena_S37_bc37__testmultiplegenomes.RAST.CDS.6030.
- CoA + Palmitoyl-ACP (n-C16:0ACP) <=> acyl carrier protein + Palmitoyl-CoA (n-C16:0CoA) in the cytosol. hexadecanoyl-ACP[acyl-carrier-protein] transferase, encoded by Lelliottia_amnigena_S37_bc37__testmultiplegenomes.RAST.CDS.6805 or Lelliottia_amnigena_S37_bc37__testmultiplegenomes.RAST.CDS.6806 or Lelliottia_amnigena_S37_bc37__testmultiplegenomes.RAST.CDS.2344.
- CoA + Octadecanoyl-ACP (n-C18:0ACP) <=> acyl carrier protein + Stearoyl-CoA (n-C18:0CoA) in the cytosol. stearyl-ACP[acyl-carrier-protein] transferase, encoded by Lelliottia_amnigena_S37_bc37__testmultiplegenomes.RAST.CDS.6805 or Lelliottia_amnigena_S37_bc37__testmultiplegenomes.RAST.CDS.6806 or Lelliottia_amnigena_S37_bc37__testmultiplegenomes.RAST.CDS.2344.
- CoA + Myristoyl-ACP (n-C14:0ACP) <=> acyl carrier protein + Tetradecanoyl-CoA (n-C14:0CoA) in the cytosol. tetradecanoyl-ACP[acyl-carrier-protein] transferase, encoded by Lelliottia_amnigena_S37_bc37__testmultiplegenomes.RAST.CDS.6805 or Lelliottia_amnigena_S37_bc37__testmultiplegenomes.RAST.CDS.6806 or Lelliottia_amnigena_S37_bc37__testmultiplegenomes.RAST.CDS.2344.
- 1-tetradecanoyl-sn-glycerol 3-phosphate + H2O => Glycerol 3-phosphate + H+ + tetradecanoate (n-C14:0) in the cytosol. Lysophospholipase L1 (2-acylglycerophosphotidate, n-C14:0), encoded by Lelliottia_amnigena_S37_bc37__testmultiplegenomes.RAST.CDS.1970 or Lelliottia_amnigena_S37_bc37__testmultiplegenomes.RAST.CDS.1969 or Lelliottia_amnigena_S37_bc37__testmultiplegenomes.RAST.CDS.1968.
- Glycerol 3-phosphate + cis-tetradec-7-enoyl-[acyl-carrier protein] (n-C14:1) => 1-tetradec-7-enoyl-sn-glycerol 3-phosphate + acyl carrier protein in the cytosol. glycerol-3-phosphate acyltransferase (C14:1) (EC 2.3.1.15), encoded by Lelliottia_amnigena_S37_bc37__testmultiplegenomes.RAST.CDS.1321 or Lelliottia_amnigena_S37_bc37__testmultiplegenomes.RAST.CDS.6808.
- 1-tetradec-7-enoyl-sn-glycerol 3-phosphate + H2O => Glycerol 3-phosphate + H+ + tetradecenoate (n-C14:1) in the cytosol. Lysophospholipase L1 (2-acylglycerophosphotidate, n-C14:1), encoded by Lelliottia_amnigena_S37_bc37__testmultiplegenomes.RAST.CDS.1968 or Lelliottia_amnigena_S37_bc37__testmultiplegenomes.RAST.CDS.1970 or Lelliottia_amnigena_S37_bc37__testmultiplegenomes.RAST.CDS.1969.
- Glycerol 3-phosphate + Palmitoyl-ACP (n-C16:0ACP) => 1-hexadecanoyl-sn-glycerol 3-phosphate + acyl carrier protein in the cytosol. glycerol-3-phosphate acyltransferase (C16:0) (EC 2.3.1.15), encoded by Lelliottia_amnigena_S37_bc37__testmultiplegenomes.RAST.CDS.1321 or Lelliottia_amnigena_S37_bc37__testmultiplegenomes.RAST.CDS.6808.
- 1-hexadecanoyl-sn-glycerol 3-phosphate + H2O => Glycerol 3-phosphate + H+ + Hexadecanoate (n-C16:0) in the cytosol. Lysophospholipase L1 (2-acylglycerophosphotidate, n-C16:0), encoded by Lelliottia_amnigena_S37_bc37__testmultiplegenomes.RAST.CDS.1970 or Lelliottia_amnigena_S37_bc37__testmultiplegenomes.RAST.CDS.1969 or Lelliottia_amnigena_S37_bc37__testmultiplegenomes.RAST.CDS.1968.
- Glycerol 3-phosphate + cis-hexadec-9-enoyl-[acyl-carrier protein] (n-C16:1) => 1-hexadec-9-enoyl-sn-glycerol 3-phosphate + acyl carrier protein in the cytosol. glycerol-3-phosphate acyltransferase (C16:1) (EC 2.3.1.15), encoded by Lelliottia_amnigena_S37_bc37__testmultiplegenomes.RAST.CDS.1321.
- 1-hexadec-9-enoyl-sn-glycerol 3-phosphate + H2O => Glycerol 3-phosphate + H+ + Hexadecenoate (n-C16:1) in the cytosol. Lysophospholipase L1 (2-acylglycerophosphotidate, n-C16:1), encoded by Lelliottia_amnigena_S37_bc37__testmultiplegenomes.RAST.CDS.1969 or Lelliottia_amnigena_S37_bc37__testmultiplegenomes.RAST.CDS.1970 or Lelliottia_amnigena_S37_bc37__testmultiplegenomes.RAST.CDS.1968.
- Glycerol 3-phosphate + Octadecanoyl-ACP (n-C18:0ACP) => 1-octadecanoyl-sn-glycerol 3-phosphate + acyl carrier protein in the cytosol. glycerol-3-phosphate acyltransferase (C18:0) (EC 2.3.1.15), encoded by Lelliottia_amnigena_S37_bc37__testmultiplegenomes.RAST.CDS.1321.
- 1-octadecanoyl-sn-glycerol 3-phosphate + Octadecanoyl-ACP (n-C18:0ACP) => acyl carrier protein + 1,2-dioctadecanoyl-sn-glycerol 3-phosphate in the cytosol. 1-octadecanoyl-sn-glycerol 3-phosphate O-acyltransferase (n-C18:0) (EC 2.3.1.51), no gene assigned.
- 1-octadecanoyl-sn-glycerol 3-phosphate + H2O => Glycerol 3-phosphate + H+ + octadecanoate (n-C18:0) in the cytosol. Lysophospholipase L1 (2-acylglycerophosphotidate, n-C18:0), encoded by Lelliottia_amnigena_S37_bc37__testmultiplegenomes.RAST.CDS.1968 or Lelliottia_amnigena_S37_bc37__testmultiplegenomes.RAST.CDS.1969 or Lelliottia_amnigena_S37_bc37__testmultiplegenomes.RAST.CDS.1970.
- Glycerol 3-phosphate + cis-octadec-11-enoyl-[acyl-carrier protein] (n-C18:1) => 1-octadec-11-enoyl-sn-glycerol 3-phosphate + acyl carrier protein in the cytosol. glycerol-3-phosphate acyltransferase (C18:1) (EC 2.3.1.15), encoded by Lelliottia_amnigena_S37_bc37__testmultiplegenomes.RAST.CDS.1321.
- 1-octadec-11-enoyl-sn-glycerol 3-phosphate + cis-octadec-11-enoyl-[acyl-carrier protein] (n-C18:1) => acyl carrier protein + 1,2-dioctadec-11-enoyl-sn-glycerol 3-phosphate in the cytosol. 1-octadec-7-enoyl-sn-glycerol 3-phosphate O-acyltransferase (n-C18:1) (EC 2.3.1.51), encoded by Lelliottia_amnigena_S37_bc37__testmultiplegenomes.RAST.CDS.6029 or Lelliottia_amnigena_S37_bc37__testmultiplegenomes.RAST.CDS.6030.
- CTP + H+ + 1,2-dioctadec-11-enoyl-sn-glycerol 3-phosphate => CDP-1,2-dioctadec-11-enoylglycerol + Diphosphate in the cytosol. CDP-diacylglycerol synthetase (n-C18:1) (EC 2.7.7.41), encoded by Lelliottia_amnigena_S37_bc37__testmultiplegenomes.RAST.CDS.591.
- CDP-1,2-dioctadec-11-enoylglycerol + H2O => CMP + 2 H+ + 1,2-dioctadec-11-enoyl-sn-glycerol 3-phosphate in the cytosol. CDP-Diacylglycerol pyrophostatase (n-C18:1) (EC 3.6.1.26), encoded by Lelliottia_amnigena_S37_bc37__testmultiplegenomes.RAST.CDS.1830.
- CDP-1,2-dioctadec-11-enoylglycerol + Glycerol 3-phosphate => CMP + H+ + Phosphatidylglycerophosphate (dioctadec-11-enoyl, n-C18:1) in the cytosol. Phosphatidylglycerol synthase (n-C18:1) (EC 2.7.8.5), encoded by Lelliottia_amnigena_S37_bc37__testmultiplegenomes.RAST.CDS.4495 or Lelliottia_amnigena_S37_bc37__testmultiplegenomes.RAST.CDS.4494.
- H2O + Phosphatidylglycerophosphate (dioctadec-11-enoyl, n-C18:1) => Phosphatidylglycerol (dioctadec-11-enoyl, n-C18:1) + phosphate in the cytosol. phosphatidylglycerol phosphate phosphatase (n-C18:1) (EC 3.1.3.27), encoded by Lelliottia_amnigena_S37_bc37__testmultiplegenomes.RAST.CDS.4029.
- CDP-1,2-dioctadec-11-enoylglycerol + L-serine => CMP + H+ + phosphatidylserine (dioctadec-11-enoyl, n-C18:1) in the cytosol. Phosphatidylserine syntase (n-C18:1) (EC 2.7.8.8), encoded by Lelliottia_amnigena_S37_bc37__testmultiplegenomes.RAST.CDS.5394.
- H+ + phosphatidylserine (dioctadec-11-enoyl, n-C18:1) => CO2 + phosphatidylethanolamine (dioctadec-11-enoyl, n-C18:1) in the cytosol. Phosphatidylserine decarboxylase (n-C18:1) (EC 4.1.1.65), encoded by Lelliottia_amnigena_S37_bc37__testmultiplegenomes.RAST.CDS.1160.
- 1-octadec-11-enoyl-sn-glycerol 3-phosphate + H2O => Glycerol 3-phosphate + H+ + octadecenoate (n-C18:1) in the cytosol. Lysophospholipase L1 (2-acylglycerophosphotidate, n-C18:1), encoded by Lelliottia_amnigena_S37_bc37__testmultiplegenomes.RAST.CDS.1969 or Lelliottia_amnigena_S37_bc37__testmultiplegenomes.RAST.CDS.1970 or Lelliottia_amnigena_S37_bc37__testmultiplegenomes.RAST.CDS.1968.
- fa4coa,Anteiso-C15:0 CoA Anteisopentadecanoyl-CoA + Glycerol 3-phosphate + H+ => 1-anteisopentadecanoyl-sn-glycerol 3-phosphate (12-methyl-tetradecanoyl, anteiso-C15) + CoA in the cytosol. anteisopentadecanoyl-glycerol-3-phosphate O-acyltransferase, encoded by Lelliottia_amnigena_S37_bc37__testmultiplegenomes.RAST.CDS.1321.
- fa12coa,Anteiso-C17:0 CoA Anteisoheptadecanoyl-CoA + Glycerol 3-phosphate => 1-anteisoheptadecanoyl-sn-glycerol 3-phosphate (14-methyl-hexadecanoyl, anteiso-C17) + CoA in the cytosol. anteisoheptadecanoyl-glycerol-3-phosphate O-acyltransferase, encoded by Lelliottia_amnigena_S37_bc37__testmultiplegenomes.RAST.CDS.1321.
- Glycerol 3-phosphate + H+ + fa1coa,Iso-C14:0 CoA Isotetradecanoyl-CoA => 1-isotetradecanoyl-sn-glycerol 3-phosphate (12-methyl-tridecanoyl, iso-C14) + CoA in the cytosol. isotetradecanoyl-glycerol-3-phosphate O-acyltransferase, encoded by Lelliottia_amnigena_S37_bc37__testmultiplegenomes.RAST.CDS.1321.
- Glycerol 3-phosphate + H+ + fa3coa,Iso-C15:0 CoA Isopentadecanoyl-CoA => 1-isopentadecanoyl-sn-glycerol 3-phosphate (13-methyl-tetradecanoyl, iso-C15) + CoA in the cytosol. isopentadecanoyl-glycerol-3-phosphate O-acyltransferase, encoded by Lelliottia_amnigena_S37_bc37__testmultiplegenomes.RAST.CDS.1321.
- Glycerol 3-phosphate + H+ + fa6coa,Iso-C16:0 CoA Isohexadecanoyl-CoA => 1-isohexadecanoyl-sn-glycerol 3-phosphate (14-methyl-pentadecanoyl, iso-C16) + CoA in the cytosol. isohexadecanoyl-glycerol-3-phosphate O-acyltransferase, encoded by Lelliottia_amnigena_S37_bc37__testmultiplegenomes.RAST.CDS.1321.
- Glycerol 3-phosphate + fa11coa, Iso-C17:0 CoA Isoheptadecanoyl-CoA => 1-isoheptadecanoyl-sn-glycerol 3-phosphate (15-methyl-hexadecanoyl, iso-C17) + CoA in the cytosol. isoheptadecanoyl-glycerol-3-phosphate O-acyltransferase, encoded by Lelliottia_amnigena_S37_bc37__testmultiplegenomes.RAST.CDS.1321.
- Glycerol 3-phosphate + NAD+ <=> Dihydroxyacetone phosphate + H+ + NADH in the cytosol. Glycerol-3-Phosphate Dehydrogenase (NAD) (EC 1.1.1.8, 1.1.1.94), encoded by Lelliottia_amnigena_S37_bc37__testmultiplegenomes.RAST.CDS.1487.
- Dihydroxyacetone phosphate + H2O => glycerone + phosphate in the cytosol. Alkaline Phosphatase (EC 3.1.3, 3.1.3.1, 3.1.3.2), encoded by Lelliottia_amnigena_S37_bc37__testmultiplegenomes.RAST.CDS.430 or Lelliottia_amnigena_S37_bc37__testmultiplegenomes.RAST.CDS.431.
- ATP + glycerone => ADP + Dihydroxyacetone phosphate + H+ in the cytosol. dihydroxyacetone kinase (EC 2.7.1.29), encoded by Lelliottia_amnigena_S37_bc37__testmultiplegenomes.RAST.CDS.2534 or Lelliottia_amnigena_S37_bc37__testmultiplegenomes.RAST.CDS.2535.
- Glycerol 3-phosphate + NADP+ => Dihydroxyacetone phosphate + H+ + NADPH in the cytosol. glycerol-3-phosphate dehydrogenase (NADP) (EC 1.1.1.94), encoded by Lelliottia_amnigena_S37_bc37__testmultiplegenomes.RAST.CDS.1487.
- Glycerol 3-phosphate + Ubiquinone-8 => Dihydroxyacetone phosphate + Ubiquinol-8 in the cytosol. glycerol-3-phosphate dehydrogenase (ubiquinone-8), encoded by Lelliottia_amnigena_S37_bc37__testmultiplegenomes.RAST.CDS.2240 or Lelliottia_amnigena_S37_bc37__testmultiplegenomes.RAST.CDS.5018 or (Lelliottia_amnigena_S37_bc37__testmultiplegenomes.RAST.CDS.5016 and Lelliottia_amnigena_S37_bc37__testmultiplegenomes.RAST.CDS.5017).
- Glycerol 3-phosphate + Menaquinone 8 => Dihydroxyacetone phosphate + Menaquinol 8 in the cytosol. glycerol-3-phosphate dehydrogenase (menaquinone-8), encoded by Lelliottia_amnigena_S37_bc37__testmultiplegenomes.RAST.CDS.2240 or (Lelliottia_amnigena_S37_bc37__testmultiplegenomes.RAST.CDS.5016 and Lelliottia_amnigena_S37_bc37__testmultiplegenomes.RAST.CDS.5017).
- 2-Demethylmenaquinone 8 + Glycerol 3-phosphate => 2-Demethylmenaquinol 8 + Dihydroxyacetone phosphate in the cytosol. glycerol-3-phosphate dehydrogenase (demethylmenaquinone-8) (EC 1.1.99.5), encoded by Lelliottia_amnigena_S37_bc37__testmultiplegenomes.RAST.CDS.2240 or (Lelliottia_amnigena_S37_bc37__testmultiplegenomes.RAST.CDS.5017 and Lelliottia_amnigena_S37_bc37__testmultiplegenomes.RAST.CDS.5016).
- FAD + Glycerol 3-phosphate => Dihydroxyacetone phosphate + FADH2 in the cytosol. glycerol 3 phosphate dehydrogenase FAD irreversible, encoded by Lelliottia_amnigena_S37_bc37__testmultiplegenomes.RAST.CDS.5016 or Lelliottia_amnigena_S37_bc37__testmultiplegenomes.RAST.CDS.5017 or Lelliottia_amnigena_S37_bc37__testmultiplegenomes.RAST.CDS.2240.
- CDP-1,2-dioctadecanoylglycerol + Glycerol 3-phosphate => CMP + H+ + Phosphatidylglycerophosphate (dioctadecanoyl, n-C18:0) in the cytosol. Phosphatidylglycerol synthase (n-C18:0) (EC 2.7.8.5), encoded by Lelliottia_amnigena_S37_bc37__testmultiplegenomes.RAST.CDS.4495 or Lelliottia_amnigena_S37_bc37__testmultiplegenomes.RAST.CDS.4494.
- H2O + Phosphatidylglycerophosphate (dioctadecanoyl, n-C18:0) => Phosphatidylglycerol (dioctadecanoyl, n-C18:0) + phosphate in the cytosol. phosphatidylglycerol phosphate phosphatase (n-C18:0) (EC 3.1.3.27), encoded by Lelliottia_amnigena_S37_bc37__testmultiplegenomes.RAST.CDS.4029.
- 2 Phosphatidylglycerol (dioctadecanoyl, n-C18:0) <=> cardiolipin (tetraoctadecanoyl, n-C18:0) + Glycerol in the cytosol. stearoyl-cardiolipin synthase, no gene assigned.
- Glycerol + NAD+ => glycerone + H+ + NADH in the cytosol. Glycerol dehydrogenase (EC 1.1.1.6), encoded by Lelliottia_amnigena_S37_bc37__testmultiplegenomes.RAST.CDS.1872.
- ATP + Glycerol => ADP + Glycerol 3-phosphate + H+ in the cytosol. Glycerol Kinase (EC 2.7.1.30), encoded by Lelliottia_amnigena_S37_bc37__testmultiplegenomes.RAST.CDS.1843.
- CDP-1,2-dianteisopentadecanoylglycerol (12-methyl-tetradecanoyl, anteiso-C15) + Glycerol 3-phosphate => CMP + H+ + Phosphatidylglycerophosphate (12-methyl-tetradecanoyl, anteiso-C15) in the cytosol. anteisopentadecanoyl-CDPdiacylglycerolsn-glycerol-3-phosphate 3-phosphatidyltransferase, encoded by Lelliottia_amnigena_S37_bc37__testmultiplegenomes.RAST.CDS.4494 or Lelliottia_amnigena_S37_bc37__testmultiplegenomes.RAST.CDS.4495.
- H2O + Phosphatidylglycerophosphate (12-methyl-tetradecanoyl, anteiso-C15) => Phosphatidylglycerol (12-methyl-tetradecanoyl, anteiso-C15) + phosphate in the cytosol. anteisopentadecanoyl-Phosphatidylglycerophosphate phosphohydrolase, encoded by Lelliottia_amnigena_S37_bc37__testmultiplegenomes.RAST.CDS.4029.
- CDP-1,2-dianteisoheptadecanoylglycerol (14-methyl-hexadecanoyl, anteiso-C17) + Glycerol 3-phosphate => CMP + H+ + Phosphatidylglycerophosphate (14-methyl-hexadecanoyl, anteiso-C17) in the cytosol. anteisoheptadecanoyl-CDPdiacylglycerolsn-glycerol-3-phosphate 3-phosphatidyltransferase, encoded by Lelliottia_amnigena_S37_bc37__testmultiplegenomes.RAST.CDS.4495 or Lelliottia_amnigena_S37_bc37__testmultiplegenomes.RAST.CDS.4494.